Protein biosynthesis > translation elongation > eEF1 aminoacyl-tRNA binding factor activity > eEF1B eEF1A-GDP-recycling complex
Sorghum bicolor, MapMan bin assignment (PLAZA 5.0)

Identifier: 17.5.1.2
Parent bin: Protein biosynthesis > translation elongation > eEF1 aminoacyl-tRNA binding factor activity
Child terms with annotated genes: Protein biosynthesis > translation elongation > eEF1 aminoacyl-tRNA binding factor activity > eEF1B eEF1A-GDP-recycling complex > component eEF1B-beta/-delta (3); Protein biosynthesis > translation elongation > eEF1 aminoacyl-tRNA binding factor activity > eEF1B eEF1A-GDP-recycling complex > component eEF1B-gamma (2)

Protein biosynthesis > translation elongation > eEF1 aminoacyl-tRNA binding factor activity > eEF1B eEF1A-GDP-recycling complex > component eEF1B-beta/-delta (3):
- LOC8072269 (elongation factor 1-beta)
- LOC8079183 (elongation factor 1-delta 1)
- LOC8080430 (elongation factor 1-delta 2)

Protein biosynthesis > translation elongation > eEF1 aminoacyl-tRNA binding factor activity > eEF1B eEF1A-GDP-recycling complex > component eEF1B-gamma (2):
LOC8085532 LOC8079301
